Organism: Arabis nemorensis. Proteins placed by automatic annotation (unreviewed entries).

Sub-pathway: D-glyceraldehyde 3-phosphate and glycerone phosphate from D-glucose
Step 1 of 4: hexokinase (EC 2.7.1.1). Genes: ANE_LOCUS10183 (A0A565BDR1), ANE_LOCUS10180 (A0A565BEY1)
  a D-hexose + ATP = a D-hexose 6-phosphate + ADP + H(+) [RHEA:22740]
  D-fructose + ATP = D-fructose 6-phosphate + ADP + H(+) [RHEA:16125]
Step 2 of 4: glucose-6-phosphate isomerase (EC 5.3.1.9). Genes: pgi (ANE_LOCUS2964, A0A565AV54), pgi (ANE_LOCUS10341, A0A565BGB0), pgi (ANE_LOCUS18049, A0A565C1Y6)
  alpha-D-glucose 6-phosphate = beta-D-fructose 6-phosphate [RHEA:11816]
Step 3 of 4: diphosphate--fructose-6-phosphate 1-phosphotransferase (EC 2.7.1.90). Genes: ANE_LOCUS1495 (A0A565ANL7), PFP-ALPHA (ANE_LOCUS5952, A0A565B1N6), ANE_LOCUS18213 (A0A565C288)
  beta-D-fructose 6-phosphate + diphosphate = beta-D-fructose 1,6-bisphosphate + phosphate + H(+) [RHEA:13613]
Step 3 of 4: 6-phosphofructokinase (EC 2.7.1.11). Genes: PFK (ANE_LOCUS18746, A0A565C3V7), PFK (ANE_LOCUS20270, A0A565C838), PFK (ANE_LOCUS21062, A0A565CAJ0), PFK (ANE_LOCUS21614, A0A565CBT2), PFK (ANE_LOCUS21626, A0A565CC92), PFK (ANE_LOCUS24060, A0A565CJ86), PFK (ANE_LOCUS26674, A0A565CRA8)
  beta-D-fructose 6-phosphate + ATP = beta-D-fructose 1,6-bisphosphate + ADP + H(+) [RHEA:16109]
Step 4 of 4: fructose-bisphosphate aldolase (EC 4.1.2.13). Genes: ANE_LOCUS2806 (A0A565ASJ5), ANE_LOCUS8675 (A0A565BBF1), ANE_LOCUS12740 (A0A565BL01), ANE_LOCUS14149 (A0A565BQQ7), ANE_LOCUS15335 (A0A565BU40), ANE_LOCUS15970 (A0A565BVZ5), ANE_LOCUS18965 (A0A565C4E1), ANE_LOCUS20095 (A0A565C7M3), ANE_LOCUS23112 (A0A565CG21), ANE_LOCUS23537 (A0A565CHD0), ANE_LOCUS25219 (A0A565CM73), ANE_LOCUS25668 (A0A565CNT9)
  beta-D-fructose 1,6-bisphosphate = D-glyceraldehyde 3-phosphate + dihydroxyacetone phosphate [RHEA:14729]

Sub-pathway: pyruvate from D-glyceraldehyde 3-phosphate
Step 3 of 5: phosphoglycerate mutase (2,3-diphosphoglycerate-dependent) (EC 5.4.2.11); phosphoglycerate mutase (2,3-diphosphoglycerate-independent) (EC 5.4.2.12). Genes: ANE_LOCUS1086 (A0A565AMP8), ANE_LOCUS1172 (A0A565AMT3), ANE_LOCUS7340 (A0A565B7Y6)
  (2R)-2-phosphoglycerate = (2R)-3-phosphoglycerate [RHEA:15901]
Step 5 of 5: pyruvate kinase (EC 2.7.1.40). Genes: ANE_LOCUS3761 (A0A565AV94), ANE_LOCUS6849 (A0A565B5K5), ANE_LOCUS9085 (A0A565BCP0), ANE_LOCUS12091 (A0A565BJW5), ANE_LOCUS12792 (A0A565BLW1), ANE_LOCUS14449 (A0A565BRJ8), ANE_LOCUS14447 (A0A565BRK0), ANE_LOCUS14446 (A0A565BRK4), ANE_LOCUS14450 (A0A565BRK7), ANE_LOCUS15979 (A0A565BW11), ANE_LOCUS16251 (A0A565BWN4), ANE_LOCUS19783 (A0A565C6R0), ANE_LOCUS24186 (A0A565CJH9), ANE_LOCUS26644 (A0A565CR80), ANE_LOCUS28354 (A0A565CVZ6)
  pyruvate + ATP = phosphoenolpyruvate + ADP + H(+) [RHEA:18157]

Not placed at a step:
Other members. Genes: ANE_LOCUS4587 (A0A565AXN2), ANE_LOCUS5666 (A0A565B0N8), ANE_LOCUS9084 (A0A565BAJ3), ANE_LOCUS8760 (A0A565BAW9), ANE_LOCUS9656 (A0A565BD09), ANE_LOCUS11097 (A0A565BH72), ANE_LOCUS12301 (A0A565BKG8), ANE_LOCUS12732 (A0A565BLQ0), ANE_LOCUS15973 (A0A565BVU9), ANE_LOCUS16217 (A0A565BWN7), ANE_LOCUS20303 (A0A565C8I3), ANE_LOCUS26177 (A0A565CPS9)

Pathway: glycolysis (carbohydrate degradation) in Arabis nemorensis.
